Organism: Eulacestoma nigropectus. Proteins placed by automatic annotation (unreviewed entries).

Sub-pathway: (R)-mevalonate from acetyl-CoA
Step 2 of 3: hydroxymethylglutaryl-CoA synthase (EC 2.3.3.10). Genes: Hmgcs2 (EULNIG_R03632, A0A7K8D513), Hmgcs1 (EULNIG_R02653, A0A7K8DP21)
  acetoacetyl-CoA + acetyl-CoA + H2O = (3S)-3-hydroxy-3-methylglutaryl-CoA + CoA + H(+) [RHEA:10188]
Step 3 of 3: hydroxymethylglutaryl-CoA reductase (NADPH) (EC 1.1.1.34). Genes: Hmgcr (EULNIG_R07703, A0A7K8D2L4)
  (R)-mevalonate + 2 NADP(+) + CoA = (3S)-3-hydroxy-3-methylglutaryl-CoA + 2 NADPH + 2 H(+) [RHEA:15989]

Pathway: (R)-mevalonate biosynthesis (metabolic intermediate biosynthesis) in Eulacestoma nigropectus.
